One subsystem of Nitrospira sp. isolate NOB03 (Dengtongchu/Genome-metabolic-model), a genome-scale metabolic model of Nitrospira sp.: 26 reactions and 27 genes.
The model file names no subsystems; reactions are grouped by the subsystem or pathway that their identifiers have in BiGG, VMH, KEGG or MetaCyc, so a group may be only a fragment of its pathway.

1. Adenylosuccinate synthase, EC 6.3.4.4
   L-Aspartate + GTP + IMP → N6-(1,2-Dicarboxyethyl)-AMP + GDP + 2 H+ + Phosphate  (cytosol)
   Genes: MEX5217163_1

2. Adenylsuccinate lyase, EC 4.3.2.2
   N6-(1,2-Dicarboxyethyl)-AMP ⇌ AMP + Fumarate  (cytosol)
   Genes: MEX5219420_1

3. Adenylosuccinate lyase, EC 4.3.2.2
   (S)-2-[5-Amino-1-(5-phospho-D-ribosyl)imidazole-4-carboxamido]succinate ⇌ 5-Amino-1-(5-Phospho-D-ribosyl)imidazole-4-carboxamide + Fumarate  (cytosol)
   Genes: MEX5219420_1

4. Phosphoribosylaminoimidazolecarboxamide formyltransferase, EC 2.1.2.3
   10-Formyltetrahydrofolate + 5-Amino-1-(5-Phospho-D-ribosyl)imidazole-4-carboxamide ⇌ 5-Formamido-1-(5-phospho-D-ribosyl)imidazole-4-carboxamide + 5,6,7,8-Tetrahydrofolate  (cytosol)
   Genes: MEX5216639_1 or MEX5218621_1

5. IMP cyclohydrolase, EC 2.1.2.3, 3.5.4.10
   H2O + IMP ⇌ 5-Formamido-1-(5-phospho-D-ribosyl)imidazole-4-carboxamide  (cytosol)
   Genes: MEX5216639_1 or MEX5218621_1

6. Phosphoribosylglycinamide formyltransferase, EC 2.1.2.2
   10-Formyltetrahydrofolate + N1-(5-Phospho-D-ribosyl)glycinamide ⇌ N2-Formyl-N1-(5-phospho-D-ribosyl)glycinamide + H+ + 5,6,7,8-Tetrahydrofolate  (cytosol)
   Genes: MEX5216846_1

7. Phosphoribosylformylglycinamidine synthase, EC 6.3.5.3
   ATP + N2-Formyl-N1-(5-phospho-D-ribosyl)glycinamide + L-Glutamine + H2O → ADP + 2-(Formamido)-N1-(5-phospho-D-ribosyl)acetamidine + L-Glutamate + 2 H+ + Phosphate  (cytosol)
   Genes: MEX5219415_1 or (MEX5219414_1 and MEX5219415_1)

8. Phosphoribosylaminoimidazole synthase, EC 6.3.3.1
   ATP + 2-(Formamido)-N1-(5-phospho-D-ribosyl)acetamidine → ADP + 5-amino-1-(5-phospho-D-ribosyl)imidazole + H+ + Phosphate  (cytosol)
   Genes: MEX5216847_1

9. Phosphoribosylaminoimidazole carboxylase, EC 6.3.4.18
   5-amino-1-(5-phospho-D-ribosyl)imidazole + ATP + Bicarbonate → 5-phosphoribosyl-5-carboxyaminoimidazole + ADP + H+ + Phosphate  (cytosol)
   Genes: MEX5218057_1

10. Phosphoribosylaminoimidazole carboxylase (mutase rxn), EC 5.4.99.18
   5-amino-1-(5-phospho-D-ribosyl)imidazole-4-carboxylate ⇌ 5-phosphoribosyl-5-carboxyaminoimidazole  (cytosol)
   Genes: MEX5217436_1 or MEX5218057_1

11. Fumarate dependent DHORD, EC 1.3.98.1
   (S)-Dihydroorotate + Fumarate → Orotate + Succinate  (cytosol)
   Genes: MEX5216977_1

12. Orotate phosphoribosyltransferase, EC 2.4.2.10
   Orotidine 5'-phosphate + Diphosphate ⇌ Orotate + 5-Phospho-alpha-D-ribose 1-diphosphate  (cytosol)
   Genes: MEX5218330_1 or MEX5218367_1

13. Glutamine phosphoribosyldiphosphate amidotransferase, EC 2.4.2.14
   L-Glutamine + H2O + 5-Phospho-alpha-D-ribose 1-diphosphate → L-Glutamate + Diphosphate + 5-Phospho-beta-D-ribosylamine  (cytosol)
   Genes: MEX5219413_1

14. Phosphoribosylglycinamide synthase, EC 6.3.4.13
   ATP + Glycine + 5-Phospho-beta-D-ribosylamine ⇌ ADP + N1-(5-Phospho-D-ribosyl)glycinamide + H+ + Phosphate  (cytosol)
   Genes: MEX5218622_1

15. GAR transformylase-T, EC 2.1.2.-
   ATP + Formate + N1-(5-Phospho-D-ribosyl)glycinamide → ADP + N2-Formyl-N1-(5-phospho-D-ribosyl)glycinamide + H+ + Phosphate  (cytosol)

16. Aspartate carbamoyltransferase, EC 2.1.3.2
   L-Aspartate + Carbamoyl phosphate → N-Carbamoyl-L-aspartate + H+ + Phosphate  (cytosol)
   Genes: MEX5218654_1

17. Dihydroorotase, EC 3.5.2.3
   (S)-Dihydroorotate + H2O ⇌ N-Carbamoyl-L-aspartate + H+  (cytosol)
   Genes: MEX5218652_1

18. CTP synthase (glutamine), EC 6.3.4.2
   ATP + L-Glutamine + H2O + UTP → ADP + CTP + L-Glutamate + 2 H+ + Phosphate  (cytosol)
   Genes: MEX5218638_1

19. Dihydoorotic acid dehydrogenase  irreversible, EC 1.3.99.11
   (S)-Dihydroorotate + O2 → Hydrogen peroxide + Orotate  (cytosol)
   Genes: MEX5216977_1

20. IMP dehydrogenase, EC 1.1.1.205
   H2O + IMP + Nicotinamide adenine dinucleotide → H+ + Nicotinamide adenine dinucleotide - reduced + Xanthosine 5'-phosphate  (cytosol)
   Genes: MEX5219385_1 or MEX5219659_1

21. GMP synthase, EC 6.3.5.2
   ATP + Ammonium + Xanthosine 5'-phosphate → AMP + GMP + 2 H+ + Diphosphate  (cytosol)
   Genes: MEX5217563_1 or MEX5219384_1

22. Guanylate kinase  GMPdATP, EC 2.7.4.8
   DATP + GMP ⇌ DADP + GDP  (cytosol)

23. GMP synthase, EC 6.3.5.2
   ATP + L-Glutamine + H2O + Xanthosine 5'-phosphate → AMP + L-Glutamate + GMP + 2 H+ + Diphosphate  (cytosol)
   Genes: MEX5217563_1 or MEX5219384_1

24. Orotidine-5'-phosphate decarboxylase, EC 4.1.1.23
   H+ + Orotidine 5'-phosphate → CO2 + UMP  (cytosol)
   Genes: MEX5217622_1 or MEX5218330_1

25. Phosphoribosylaminoimidazolesuccinocarboxamide synthase, EC 6.3.2.6
   5-amino-1-(5-phospho-D-ribosyl)imidazole-4-carboxylate + L-Aspartate + ATP → (S)-2-[5-Amino-1-(5-phospho-D-ribosyl)imidazole-4-carboxamido]succinate + ADP + H+ + Phosphate  (cytosol)
   Genes: MEX5219418_1

26. YUMP synthetase
   Alpha-D-Ribose 5-phosphate + Uracil ⇌ H2O + Pseudouridine 5 phosphate  (cytosol)
   Genes: MEX5217790_1 or MEX5218062_1 or MEX5219383_1

Genes: MEX5219420_1, MEX5217163_1, MEX5216639_1, MEX5218621_1, MEX5218057_1, MEX5217436_1, MEX5218654_1, MEX5218638_1, MEX5216977_1, MEX5218652_1, MEX5216846_1, MEX5219413_1, MEX5217563_1, MEX5219384_1, MEX5219385_1, MEX5219659_1, MEX5217622_1, MEX5218330_1, MEX5218367_1, MEX5218622_1, MEX5216847_1, MEX5219418_1, MEX5219415_1, MEX5219414_1, MEX5217790_1, MEX5218062_1, MEX5219383_1

Subsystem: Purine and Pyrimidine Biosynthesis